UDP-alpha-D-glucuronate biosynthesis in Actinomadura macrotermitis

Class: Nucleotide-sugar biosynthesis. Proteins placed by automatic annotation (unreviewed entries).

Sub-pathway: UDP-alpha-D-glucuronate from UDP-alpha-D-glucose
Step 1 of 1: UDP-glucose 6-dehydrogenase (EC 1.1.1.22). Genes: tuaD (ACRB68_29240, A0A7K0BVE6), rkpK (ACRB68_53680, A0A7K0C1C6)
  UDP-alpha-D-glucose + 2 NAD(+) + H2O = UDP-alpha-D-glucuronate + 2 NADH + 3 H(+) [RHEA:23596]
